Heme synthesis in Campylobacter subantarcticus LMG 24377
Subsystem of AGORA2 Campylobacter subantarcticus LMG 24377, a genome-scale metabolic model of Campylobacter subantarcticus LMG 24377, version 2.01. It holds 8 reactions and 8 genes.

1. Ferrochelatase, Cytosol (FCLTc)
   Fe2+ + Protoporphyrin => 2 H+ + Protoheme  (cytosol)
   Genes: CSUB8523_RS05250 or CSUB8523_RS06720

2. glutamate-1-semialdehyde aminotransferase (G1SAT), EC 5.4.3.8
   L-Glutamate 1-semialdehyde <=> 5-Amino-4-oxopentanoate  (cytosol)
   Genes: CSUB8523_RS03025

3. Porphobilinogen Synthase (PPBNGS), EC 4.2.1.24
   2 5-Amino-4-oxopentanoate => 2 H2O + H+ + Porphobilinogen  (cytosol)
   Genes: CSUB8523_RS07025

4. Hydroxymethylbilane Synthase (HMBS), EC 2.5.1.61, 4.3.1.8
   H2O + 4 Porphobilinogen => Hydroxymethylbilane + 4 Ammonium  (cytosol)
   Genes: CSUB8523_RS04530

5. Uroporphyrinogen-Iii Synthase (UPP3S), EC 4.2.1.75
   Hydroxymethylbilane => H2O + Uroporphyrinogen III  (cytosol)
   Genes: CSUB8523_RS06980

6. Uroporphyrinogen Decarboxylase (Uroporphyrinogen Iii) (UPPDC1), EC 4.1.1.37
   4 H+ + Uroporphyrinogen III => 4 CO2 + Coproporphyrinogen III  (cytosol)
   Genes: CSUB8523_RS02760

7. Coproporphyrinogen Oxidase (O2 Required) (CPPPGO), EC 1.3.3.3
   Coproporphyrinogen III + 2 H+ + O2 => 2 CO2 + 2 H2O + Protoporphyrinogen IX  (cytosol)
   Genes: CSUB8523_RS04010

8. uroporphyrinogen decarboxylase (uroporphyrinogen I) (UPPDC2b), EC 4.1.1.37
   UroporphyrinogenI + 4 H+ => 4 CO2 + Coproporphyrinogen I  (cytosol)
   Genes: CSUB8523_RS02760